# Nucleotide metabolism > deoxynucleotide metabolism > thymidine kinase

Organism: Ostreococcus lucimarinus
Source: MapMan bin assignment (Mercator4 X4, Ensembl Plants 39)

Genes assigned to this bin (2):
- OSTLU_14315 (predicted protein)
- OSTLU_6807 (predicted protein)

Identifier: 6.3.5
Parent bin: Nucleotide metabolism > deoxynucleotide metabolism
